# AT4G00270 targets

Organism: Arabidopsis thaliana
Source: PlantRegMap

Targets with a motif in open or footprinted chromatin (232):
AT4G01400, VPS2.3, ASA1, AT4G39270, PBG1, AT1G72500, AT5G07960, RLP57, MIZ1, AT2G37200, AT5G10980, AT2G20830, ELF7, SK1, ProT3, EXPA20, AT-P4H-1, AT1G73940, AT4G35730, SEC10, IDH-V, PEX13, AT1G03960, AT1G53380, AT1G74060,
AT5G61350, NUDT17, AT2G47710, DWA1, PABN1, AT1G33415, ANT1, AT5G61330, AT3G07565, AT3G20230, AT3G17780, AtPOT1b, AT5G46910, AT5G09770, AT4G34090, AT3G11120, CAK1AT, MED22B, AT3G60980, AT1G45165, OCT3, AT1G63660, AT3G25080, ABC1, AT5G43670,
BFN1, AT4G22630, AT1G05380, AT1G09230, ERF11, CLE14, COS1, GH9B18, AT1G74780, cPT4, AT1G21610, IPK2BETA, PPAN, AT4G36520, AT5G01595, AGK2, DDB2, SRO5, PAP18, AT1G72950, AT3G52670, SAR1, AT3G12685, ZYP1a, AT5G63080,
AOS, MTM2, RPL16A, AT2G43640, AT1G14240, ANNAT8, SK20, AT3G10980, SPPL3, BGLU42, MIRO2, AT3G24080, AT2G47720, AT5G27760, AT1G29680, AT5G18710, IM, AT1G62900, AKRP, AT4G31930, AT5G07950, AT2G46150, AGO1, AT3G50682, AT4G28005,
AT1G23850, AT5G38670, AT2G36600, AT1G22270, AT1G24050, CGR3, AT3G20240, AT1G71370, MGE1, AT4G15770, RALFL31, AT1G53541, AT1G53543, AT5G18700, AT3G15160, EXO70B1, TSC10A, EMB1865, AT3G11830, AT4G21105, AT5G63085, AT1G11200, AT4G17610, AT3G59630, AT4G00030,
AT1G09150, AT4G31790, AT1G62301, FIP1, AT1G72141, AT1G07480, EMB2777, AT3G05905, NOF1, AT5G20290, AT4G28010, AT1G80150, AT5G65560, SDG20, AT1G26200, DEG10, AT5G03285, AT4G31460, AT2G42730, MIR848, AT1G19650, AT4G17453, PYL2, AT3G61170, AT2G38820,
AT2G39000, AT1G80865, OTP43, HPY2, AT5G04500, AT3G25577, THH1, CLPC1, AT1G03910, AT2G25737, AT5G05450, AT5G40860, AT1G69480, AT1G53542, AT5G08075, AT2G04390, GSTT3, AT5G37480, NHD1, AT3G01142, AT2G44040, AT4G36530, NHX5, AT5G66060, VPS20.1,
AT1G72530, AT2G32020, AT2G37750, AT1G20065, LOG7, MORF4, DEG2, LAX1, SYP132, PRP3, AT5G14970, GEK1, AT2G28600, AT2G45600, AT2G43700, AT3G52700, APE1, AT5G11430, CPSF73-II, AT4G17612, AT5G64650, PP7, TINY2, PNG1, INO80,
AT2G38640, UGT73B2, AT1G20060, AT3G58700, AT5G51740, AT1G24040, AT2G01720, BPM4, AT4G17580, AT1G45160, CRK24, AT2G05765, SR30, AT5G54720, AT2G38710, AT3G58020, EIF3E, MOS11, TPR14, AMSH1, AT1G27200, SHH2, MYB78, AT4G23330, AT2G40630,
AT4G17910, GPAT4, DDB1B, AT1G78750, ATLIG4, PDIL5-1, FKD1
